A KEGG organism pathway
Organism: Bacillus caldolyticus (Prokaryotes > Bacteria > Bacilli > Geobacillus)
Derived from the reference map by orthology, which does not show that the pathway is active here.

Genes
CWI35_09235: D-alanine--D-alanine ligase [K01921; EC 6.3.2.4]
CWI35_09200: alanine racemase [K01775; EC 5.1.1.1]
CWI35_09230: UDP-N-acetylmuramoyl-tripeptide--D-alanyl-D-alanine ligase [K01929; EC 6.3.2.10]
CWI35_04630: phospho-N-acetylmuramoyl-pentapeptide-transferase [K01000; EC 2.7.8.13]
CWI35_09255: undecaprenyldiphospho-muramoylpentapeptide beta-N-acetylglucosaminyltransferase [K02563; EC 2.4.1.227]
CWI35_02240: peptidase M15 [K07260; EC 3.4.17.14]

Name of this pathway: Vancomycin resistance - Bacillus caldolyticus
KEGG pathway bcal01502
Class: Human Diseases > Drug resistance: antimicrobial
